Organism: Chara braunii
Source: MapMan bin assignment (PLAZA 5.0)

Genes assigned to this bin (1):
- CBR_g3618

MapMan bin: Carbohydrate metabolism > nucleotide sugar biosynthesis > UDP-D-glucuronic acid biosynthesis > myo-inositol oxidation pathway (MIOP) > D-glucuronic acid kinase
Identifier: 3.13.3.2.2
Parent bin: Carbohydrate metabolism > nucleotide sugar biosynthesis > UDP-D-glucuronic acid biosynthesis > myo-inositol oxidation pathway (MIOP)
